Pathway: Amino sugar and nucleotide sugar metabolism - Trichosurus vulpecula (common brushtail)
KEGG pathway tvp00520
Organism: Trichosurus vulpecula (common brushtail) (Eukaryotes > Animals > Mammals > other Metatheria)
Genes are placed on KEGG's reference pathway by orthology. The organism may not use every step.
Class: Metabolism > Glycan biosynthesis and metabolism

## UDP-GlcNAc biosynthesis, eukaryotes, Fru-6P => UDP-GlcNAc (module M00892, complete in this genome)
1) D-Fructose 6-phosphate => D-Glucosamine 6-phosphate. L-Glutamine + D-Fructose 6-phosphate <=> L-Glutamate + D-Glucosamine 6-phosphate (R00768, EC 2.6.1.16). Catalysed by glutamine---fructose-6-phosphate transaminase (isomerizing): GFPT2 (118840723), GFPT1 (118842965).
2) D-Glucosamine 6-phosphate => N-Acetyl-D-glucosamine 6-phosphate. Acetyl-CoA + D-Glucosamine 6-phosphate <=> CoA + N-Acetyl-D-glucosamine 6-phosphate (R02058, EC 2.3.1.4). Catalysed by glucosamine-phosphate N-acetyltransferase: GNPNAT1 (118841097).
3) N-Acetyl-D-glucosamine 6-phosphate <=> N-Acetyl-alpha-D-glucosamine 1-phosphate (R08193, EC 5.4.2.3). Catalysed by phosphoacetylglucosamine mutase: PGM3 (118856679).
4) N-Acetyl-alpha-D-glucosamine 1-phosphate => UDP-N-acetyl-alpha-D-glucosamine. UTP + N-Acetyl-alpha-D-glucosamine 1-phosphate <=> Diphosphate + UDP-N-acetyl-alpha-D-glucosamine (R00416, EC 2.7.7.23). Catalysed by UDP-N-acetylglucosamine/UDP-N-acetylgalactosamine diphosphorylase: UAP1L1 (118843312), UAP1 (118847856).

## UDP-Glc biosynthesis, Glc => UDP-Glc (module M00549, complete in this genome)
1) alpha-D-Glucose => alpha-D-Glucose 6-phosphate. ATP + alpha-D-Glucose <=> ADP + alpha-D-Glucose 6-phosphate (R01786, EC 2.7.1.1, 2.7.1.2). Catalysed by hexokinase: HK1 (118828463), HKDC1 (118829452), HK2 (118843394), HK3 (118843921); glucokinase: GCK (118843668).
2) alpha-D-Glucose 6-phosphate <=> D-Glucose 1-phosphate. D-Glucose 1-phosphate <=> alpha-D-Glucose 6-phosphate (R00959, EC 5.4.2.2). Catalysed by phosphoglucomutase: PGM1 (118846099); phosphoglucomutase / phosphopentomutase: PGM2 (118854446).
3) D-Glucose 1-phosphate <=> UDP-glucose. UTP + D-Glucose 1-phosphate <=> Diphosphate + UDP-glucose (R00289, EC 2.7.7.9). Catalysed by UTP--glucose-1-phosphate uridylyltransferase: UGP2 (118843253).

## GDP-Man biosynthesis, Man => GDP-Man (module M01015, complete in this genome)
1) D-Mannose => D-Mannose 6-phosphate. ATP + D-Mannose <=> ADP + D-Mannose 6-phosphate (R01326, EC 2.7.1.1). Catalysed by hexokinase: HK1, HKDC1, HK2, HK3.
2) D-Mannose 6-phosphate <=> D-Mannose 1-phosphate (R01818, EC 5.4.2.8). Catalysed by phosphomannomutase: PMM2 (118831171), PMM1 (118849533).
3) D-Mannose 1-phosphate <=> GDP-mannose. GTP + D-Mannose 1-phosphate <=> Diphosphate + GDP-mannose (R00885, EC 2.7.7.13). Catalysed by mannose-1-phosphate guanylyltransferase: GMPPB (118830591), GMPPA (118848609).

## UDP-Gal biosynthesis, Gal => UDP-Gal (module M00554, complete in this genome)
1) alpha-D-Galactose => alpha-D-Galactose 1-phosphate. ATP + alpha-D-Galactose <=> ADP + alpha-D-Galactose 1-phosphate (R01092, EC 2.7.1.6). Catalysed by galactokinase: GALK1 (118847518).
2) alpha-D-Galactose 1-phosphate <=> UDP-alpha-D-galactose. UDP-glucose + alpha-D-Galactose 1-phosphate <=> D-Glucose 1-phosphate + UDP-alpha-D-galactose (R00955, EC 2.7.7.12). Catalysed by UDPglucose--hexose-1-phosphate uridylyltransferase: GALT (118830571).

## UDP-Xyl/L-Ara biosynthesis, UDP-Glc => UDP-Xyl => UDP-L-Ala (module M00997, partly present)
1) UDP-glucose => UDP-glucuronate. UDP-glucose + H2O + 2 NAD+ <=> UDP-glucuronate + 2 NADH + 2 H+ (R00286, EC 1.1.1.22). Catalysed by UDPglucose 6-dehydrogenase: UGDH (118853436).
2) UDP-glucuronate => UDP-D-xylose. UDP-glucuronate <=> UDP-D-xylose + CO2 (R01384, EC 4.1.1.35). Catalysed by UDP-glucuronate decarboxylase: UXS1 (118848706).
3) UDP-D-xylose <=> UDP-L-arabinose. Reaction R01473. No gene is listed for this step.

## Further reactions
* N-Acetyl-alpha-D-galactosamine 1-phosphate <=> UDP-N-acetyl-D-galactosamine. UTP + N-Acetyl-alpha-D-galactosamine 1-phosphate <=> Diphosphate + UDP-N-acetyl-D-galactosamine (R10183, EC 2.7.7.83). Catalysed by UDP-N-acetylglucosamine/UDP-N-acetylgalactosamine diphosphorylase: UAP1L1, UAP1.
* N-Acetyl-D-glucosamine => N-Acetyl-D-glucosamine 6-phosphate. ATP + N-Acetyl-D-glucosamine <=> ADP + N-Acetyl-D-glucosamine 6-phosphate (R01201, EC 2.7.1.59). Catalysed by N-acetylglucosamine kinase: NAGK (118843657).
* D-Fructose 6-phosphate <=> D-Mannose 6-phosphate. D-Mannose 6-phosphate <=> D-Fructose 6-phosphate (R00772, EC 5.3.1.8). Catalysed by mannose-6-phosphate isomerase: MPI (118828083).
* UDP-glucose <=> UDP-alpha-D-galactose (R00291, EC 5.1.3.2). Catalysed by UDP-glucose 4-epimerase: GALE (118835592).
* L-Fucose 1-phosphate <=> GDP-L-fucose. GTP + L-Fucose 1-phosphate <=> Diphosphate + GDP-L-fucose (R01951, EC 2.7.7.30). Catalysed by fucose-1-phosphate guanylyltransferase: FPGT (118847935).
* D-Glucosamine 6-phosphate => D-Fructose 6-phosphate. D-Glucosamine 6-phosphate + H2O <=> D-Fructose 6-phosphate + Ammonia (R00765, EC 3.5.99.6). Catalysed by glucosamine-6-phosphate deaminase: GNPDA1 (118844609), GNPDA2 (118853033).
* Chitin => N-Acetyl-D-glucosamine. Chitin + H2O <=> N-Acetyl-D-glucosamine + Chitin (R01206, EC 3.2.1.14). Catalysed by chitinase: CHIT1 (118846807), CHIA (118856805), 118857197.
* N-Acetyl-D-glucosamine <=> N-Acetyl-D-mannosamine (R01207, EC 5.1.3.8). Catalysed by N-acylglucosamine 2-epimerase: RENBP (118833062).
* N-Acetyl-D-mannosamine => N-Acetyl-D-mannosamine 6-phosphate. ATP + N-Acetyl-D-mannosamine <=> ADP + N-Acetyl-D-mannosamine 6-phosphate (R02705, EC 2.7.1.60). Catalysed by bifunctional UDP-N-acetylglucosamine 2-epimerase / N-acetylmannosamine kinase: GNE (118834137).
* N-Acetyl-D-glucosamine 6-phosphate => D-Glucosamine 6-phosphate. N-Acetyl-D-glucosamine 6-phosphate + H2O <=> D-Glucosamine 6-phosphate + Acetate (R02059, EC 3.5.1.25). Catalysed by N-acetylglucosamine-6-phosphate deacetylase: AMDHD2 (118831557).
* D-Glucosamine => D-Glucosamine 6-phosphate. ATP + D-Glucosamine <=> ADP + D-Glucosamine 6-phosphate (R01961, EC 2.7.1.1). Catalysed by hexokinase: HK1, HKDC1, HK2, HK3.
* Chitin => Chitobiose. Chitin + H2O <=> Chitobiose + Chitin (R02334, EC 3.2.1.14). Catalysed by chitinase: CHIT1, CHIA, 118857197.
* Chitobiose => N-Acetyl-D-glucosamine. Chitobiose + H2O <=> 2 N-Acetyl-D-glucosamine (R00022, EC 3.2.1.52). Catalysed by hexosaminidase: HEXA (118828716), HEXB (118853482).
* alpha-D-Glucose 6-phosphate <=> beta-D-Fructose 6-phosphate (R02740, EC 5.3.1.9). Catalysed by glucose-6-phosphate isomerase: GPI (118843238), 118853624.
* alpha-D-Glucose 6-phosphate <=> D-Fructose 6-phosphate (R13199, EC 5.3.1.9). Catalysed by glucose-6-phosphate isomerase: GPI, 118853624.
* D-Fructose => D-Fructose 6-phosphate. ATP + D-Fructose <=> ADP + D-Fructose 6-phosphate (R00760, EC 2.7.1.1). Catalysed by hexokinase: HK1, HKDC1, HK2, HK3.
* N-Acetyl-D-galactosamine => N-Acetyl-alpha-D-galactosamine 1-phosphate. N-Acetyl-D-galactosamine + ATP <=> N-Acetyl-alpha-D-galactosamine 1-phosphate + ADP (R08967, EC 2.7.1.157). Catalysed by N-acetylgalactosamine kinase: GALK2 (118828022).

## Modules complete in this genome
* UDP-Glc biosynthesis, Glc => UDP-Glc (M00549)
* UDP-Gal biosynthesis, Gal => UDP-Gal (M00554)
* UDP-GlcNAc biosynthesis, eukaryotes, Fru-6P => UDP-GlcNAc (M00892)
* UDP-GlcNAc biosynthesis, GlcNAc => UDP-GlcNAc (M01003)
* GDP-Man biosynthesis, Man => GDP-Man (M01015)
* GDP-Man biosynthesis, Fru-6P => GDP-Man (M01000)
